Organism: Panicum hallii
Source: MapMan bin assignment (PLAZA 5.0)

Genes assigned to this bin (2):
- Pahal.5G102800
- Pahal.3G246100

MapMan bin: Protein modification > phosphorylation > protein aspartate phosphatase superfamily > FCP phosphatase families > subcluster E phosphatase
Identifier: 18.4.26.1.3
Parent bin: Protein modification > phosphorylation > protein aspartate phosphatase superfamily > FCP phosphatase families
